A KEGG organism pathway
Organism: Pieris brassicae (large cabbage white) (Eukaryotes > Animals > Insects > Lepidoptera)
Genes are placed on KEGG's reference pathway by orthology. The organism may not use every step.

Genes:
  Ogg1 (123713495): N-glycosylase/DNA lyase [K03660; EC 3.2.2.-, 4.2.99.18]
  Smug (123715930): single-strand selective monofunctional uracil DNA glycosylase isoform X1 [K10800; EC 3.2.2.-]
  123711580: recombination repair protein 1-like [K10771; EC 3.1.11.2]
  PNKP (123710505): uncharacterized protein F21D5.5 isoform X1 [K08073; EC 3.1.3.32, 2.7.1.78]
  gkt (123718151): probable tyrosyl-DNA phosphodiesterase isoform X1 [K10862; EC 3.1.4.-]
  123720096: DNA polymerase beta-like [K02330; EC 2.7.7.7, 4.2.99.-]
  123711886: high mobility group protein DSP1-like isoform X1 [K10802]
  Parp1 (123707093): poly [ADP-ribose] polymerase isoform X1 [K24070; EC 2.4.2.30]
  123707168: poly [ADP-ribose] polymerase-like [K24070; EC 2.4.2.30]
  Parg (123720598): poly(ADP-ribose) glycohydrolase-like isoform X1 [K07759; EC 3.2.1.143]
  Aptx (123715748): aprataxin [K10863; EC 3.6.1.70, 3.6.1.71, 3.6.1.72]
  tam (123712792): DNA polymerase subunit gamma-1, mitochondrial isoform X1 [K02332; EC 2.7.7.7]
  DNAlig3 (123714561): DNA ligase 3 [K10776; EC 6.5.1.1]
  PolD1 (123711484): DNA polymerase delta catalytic subunit isoform X1 [K02327; EC 2.7.7.7]
  PolD2 (123710467): DNA polymerase delta subunit 2 isoform X1 [K02328]
  DNApol-epsilon255 (123718092): DNA polymerase epsilon catalytic subunit 1 [K02324; EC 2.7.7.7]
  DNApol-epsilon58 (123711179): DNA polymerase epsilon subunit 2 [K02325; EC 2.7.7.7]
  Chrac-14 (123720155): DNA polymerase epsilon subunit 3 [K02326; EC 2.7.7.7]
  PolE4 (123714166): DNA polymerase epsilon subunit 4 [K03506; EC 2.7.7.7]
  Pcna (123711765): proliferating cell nuclear antigen [K04802]
  Gnf1 (123708281): replication factor C subunit 1 [K10754]
  RfC4 (123712618): replication factor C subunit 2 [K10755]
  123717895: replication factor C subunit 4 [K10755]
  RfC3 (123709944): replication factor C subunit 5 [K10756]
  RfC38 (123720631): replication factor C subunit 3 [K10756]
  Fen1 (123707626): flap endonuclease 1 [K04799; EC 3.1.-.-]
  DNAlig1 (123707468): DNA ligase 1 isoform X1 [K10747; EC 6.5.1.1, 6.5.1.6, 6.5.1.7]
  123707757: DNA-3-methyladenine glycosylase 1-like [K01246; EC 3.2.2.20]

The pathway described above: Base excision repair - Pieris brassicae (large cabbage white)
KEGG pathway pbx03410
Class: Genetic Information Processing > Replication and repair

Base excision repair (BER) is the predominant DNA damage repair pathway for the processing of small base lesions, derived from oxidation and alkylation damages. BER is normally defined as DNA repair initiated by lesion-specific DNA glycosylases and completed by either of the two sub-pathways: short-patch BER where only one nucleotide is replaced and long-patch BER where 2-13 nucleotides are replaced. Each sub-pathway of BER relies on the formation of protein complexes that assemble at the site of the DNA lesion and facilitate repair in a coordinated fashion. This process of complex formation appears to provide an increase in specificity and efficiency to the BER pathway, thereby facilitating the maintenance of genome integrity by preventing the accumulation of highly toxic repair intermediates.
